EMBL GEMs Deinococcus reticulitermitis CGMCC 1 10218: Lipids
Organism: Deinococcus reticulitermitis CGMCC 1 10218
6 reactions and 5 genes.
The model file names no subsystems; reactions are grouped by the subsystem or pathway that their identifiers have in BiGG, VMH, KEGG or MetaCyc, so a group may be only a fragment of its pathway.

- Acetyl-CoA + Decanoyl CoA ⇌ 3-Oxododecanoyl-CoA + CoA in the cytosol. Acetyl CoA C acyltransferase  decanoyl CoA (EC 2.3.1.16), encoded by WP_092263378.1.
- Acetyl-CoA + Dodecanoyl CoA n C120CoA ⇌ 3-Oxotetradecanoyl-CoA + CoA in the cytosol. Acetyl CoA C acyltransferase  dodecanoyl CoA, encoded by WP_092263378.1.
- O2 + 2 2-Methylbutanoyl-CoA → 2 H2O + 2 Trans-2-Methylbut-2-enoyl-CoA in the cytosol. Acyl CoA dehydrogenase  2 methylbutnoyl CoA (EC 1.3.99.2), encoded by WP_092263572.1 or WP_092264315.1.
- NAD+ + Decanoyl CoA ⇌ Trans-Dec-2-enoyl-CoA + H+ + NADH in the cytosol. Acyl CoA dehydrogenase  decanoyl CoA (EC 1.1.1, 1.3.99.3), encoded by WP_092262876.1.
- NAD+ + Dodecanoyl CoA n C120CoA ⇌ H+ + NADH + Trans Dodec 2 enoyl CoA in the cytosol. Acyl CoA dehydrogenase  dodecanoyl CoA, encoded by WP_092262876.1.
- NAD+ + 3-Hydroxy-2-methylpropanoate → H+ + NADH + S Methylmalonate semialdehyde in the cytosol. 3 hydroxyacyl CoA dehydrogenase, encoded by WP_092263383.1.

Genes: WP_092263378.1, WP_092263572.1, WP_092264315.1, WP_092262876.1, WP_092263383.1